# Degradation of flavonoids - Hymenobacter volaticus
KEGG pathway hvl00946
Organism: Hymenobacter volaticus (Prokaryotes > Bacteria > Bacteroidota > Hymenobacter)
Derived from the reference map by orthology, which does not show that the pathway is active here.
Class: Metabolism > Biosynthesis of other secondary metabolites

[Reactions]
- Daidzin => Daidzein. Daidzin + H2O <=> Daidzein + beta-D-Glucose (R13051, EC 3.2.1.21). Catalysed by beta-glucosidase: bglX (MUN86_05955), MUN86_07205, MUN86_08440, MUN86_25310; beta-glucosidase: MUN86_12895.
- Genistin => Genistein. Genistin + H2O <=> Genistein + beta-D-Glucose (R13052, EC 3.2.1.21). Catalysed by beta-glucosidase: bglX, MUN86_07205, MUN86_08440, MUN86_25310; beta-glucosidase: MUN86_12895.
- Rutin => Isoquercitrin. Rutin + H2O <=> Isoquercitrin + beta-L-Rhamnose (R13063, EC 3.2.1.40). Catalysed by alpha-L-rhamnosidase: MUN86_09015, MUN86_23630.
- Isoquercitrin => Quercetin. Isoquercitrin + H2O <=> Quercetin + beta-D-Glucose (R13065, EC 3.2.1.21). Catalysed by beta-glucosidase: bglX, MUN86_07205, MUN86_08440, MUN86_25310; beta-glucosidase: MUN86_12895.
- Naringin => Naringenin 7-O-beta-D-glucoside. Naringin + H2O <=> Naringenin 7-O-beta-D-glucoside + beta-L-Rhamnose (R13064, EC 3.2.1.40). Catalysed by alpha-L-rhamnosidase: MUN86_09015, MUN86_23630.
- Naringenin 7-O-beta-D-glucoside => Naringenin. Naringenin 7-O-beta-D-glucoside + H2O <=> Naringenin + beta-D-Glucose (R13081, EC 3.2.1.21). Catalysed by beta-glucosidase: bglX, MUN86_07205, MUN86_08440, MUN86_25310; beta-glucosidase: MUN86_12895.
